Oxidative phosphorylation in Oppiella nova

Class: Energy metabolism. Proteins placed by automatic annotation (unreviewed entries).

Member: cytochrome-c oxidase (EC 7.1.1.9). Genes: COI (U5PYX8)
  4 Fe(II)-[cytochrome c] + O2 + 8 H(+)(in) = 4 Fe(III)-[cytochrome c] + 2 H2O + 4 H(+)(out) [RHEA:11436]
Other members. Genes: ONB1V03_LOCUS16076 (A0A7R9MG63), ONB1V03_LOCUS2186 (A0A7R9QBL3), ONB1V03_LOCUS7351 (A0A7R9QKM8), ONB1V03_LOCUS17619 (A0A7R9QXY1)
